Organism: Glycine max
Source: MapMan bin assignment (PLAZA 5.0)

Genes assigned to this bin (3):
- LOC100813988 (seipin-2)
- LOC100813191 (seipin-1)
- LOC100788783 (seipin-1)

MapMan bin: Lipid metabolism > lipid droplet-associated activities > lipid droplet biogenesis factor (SEIPIN)
Identifier: 5.9.1
Parent bin: Lipid metabolism > lipid droplet-associated activities
